# Terpenoid backbone biosynthesis - Pseudomonas fuscovaginae
KEGG pathway pfuv00900
Organism: Pseudomonas fuscovaginae (Prokaryotes > Bacteria > other Gammaproteobacteria > Pseudomonas)
Projected from a reference pathway through KEGG orthologs, so not all of it need apply to this organism.
Only part of this genome's gene assignments is listed here.
Class: Metabolism > Metabolism of terpenoids and polyketides

Terpenoids, also known as isoprenoids, are a large class of natural products consisting of isoprene (C5) units. There are two biosynthetic pathways, the mevalonate pathway and the non-mevalonate pathway or the MEP/DOXP pathway, for the terpenoid building blocks: isopentenyl diphosphate (IPP) and dimethylallyl diphosphate (DMAPP). The action of prenyltransferases then generates higher-order building blocks: geranyl diphosphate (GPP), farsenyl diphosphate (FPP), and geranylgeranyl diphosphate (GGPP), which are the precursors of monoterpenoids (C10), sesquiterpenoids (C15), and diterpenoids (C20), respectively. Condensation of these building blocks gives rise to the precursors of sterols (C30) and carotenoids (C40). The MEP/DOXP pathway is absent in higher animals and fungi, but in green plants the MEP/DOXP and mevalonate pathways co-exist in separate cellular compartments. The MEP/DOXP pathway, operating in the plastids, is responsible for the formation of essential oil monoterpenes and linalyl acetate, some sesquiterpenes, diterpenes, and carotenoids and phytol. The mevalonate pathway, operating in the cytosol, gives rise to triterpenes, sterols, and most sesquiterpenes.

C5 isoprenoid biosynthesis, non-mevalonate pathway (module M00096, complete in this genome):
Step 1: D-Glyceraldehyde 3-phosphate + Pyruvate <=> 1-Deoxy-D-xylulose 5-phosphate. Pyruvate + D-Glyceraldehyde 3-phosphate <=> 1-Deoxy-D-xylulose 5-phosphate + CO2 (R05636, EC 2.2.1.7). Catalysed by 1-deoxy-D-xylulose-5-phosphate synthase: dxs (NLK61_17055), dxs (NLK61_27615).
Step 2: 1-Deoxy-D-xylulose 5-phosphate => 2-C-Methyl-D-erythritol 4-phosphate. 2-C-Methyl-D-erythritol 4-phosphate + NADP+ <=> 1-Deoxy-D-xylulose 5-phosphate + NADPH + H+ (R05688, EC 1.1.1.267). Catalysed by 1-deoxy-D-xylulose-5-phosphate reductoisomerase: ispC (NLK61_07285).
Step 3: 2-C-Methyl-D-erythritol 4-phosphate => 4-(Cytidine 5'-diphospho)-2-C-methyl-D-erythritol. 2-C-Methyl-D-erythritol 4-phosphate + CTP <=> 4-(Cytidine 5'-diphospho)-2-C-methyl-D-erythritol + Diphosphate (R05633, EC 2.7.7.60). Catalysed by 2-C-methyl-D-erythritol 4-phosphate cytidylyltransferase: ispD (NLK61_07205).
Step 4: 4-(Cytidine 5'-diphospho)-2-C-methyl-D-erythritol => 2-Phospho-4-(cytidine 5'-diphospho)-2-C-methyl-D-erythritol. 4-(Cytidine 5'-diphospho)-2-C-methyl-D-erythritol + ATP <=> 2-Phospho-4-(cytidine 5'-diphospho)-2-C-methyl-D-erythritol + ADP (R05634, EC 2.7.1.148). Catalysed by 4-diphosphocytidyl-2-C-methyl-D-erythritol kinase: ispE (NLK61_18015).
Step 5: 2-Phospho-4-(cytidine 5'-diphospho)-2-C-methyl-D-erythritol => 2-C-Methyl-D-erythritol 2,4-cyclodiphosphate. 2-Phospho-4-(cytidine 5'-diphospho)-2-C-methyl-D-erythritol <=> 2-C-Methyl-D-erythritol 2,4-cyclodiphosphate + CMP (R05637, EC 4.6.1.12). Catalysed by 2-C-methyl-D-erythritol 2,4-cyclodiphosphate synthase: ispF (NLK61_07185).
Step 6: 2-C-Methyl-D-erythritol 2,4-cyclodiphosphate => 1-Hydroxy-2-methyl-2-butenyl 4-diphosphate. 2-C-Methyl-D-erythritol 2,4-cyclodiphosphate + 2 Reduced ferredoxin <=> 1-Hydroxy-2-methyl-2-butenyl 4-diphosphate + H2O + 2 Oxidized ferredoxin (R08689, EC 1.17.7.1). Catalysed by (E)-4-hydroxy-3-methylbut-2-enyl-diphosphate synthase: ispG (NLK61_07885). Alternatively: 1-Hydroxy-2-methyl-2-butenyl 4-diphosphate + H2O + Oxidized flavodoxin <=> 2-C-Methyl-D-erythritol 2,4-cyclodiphosphate + Reduced flavodoxin (R10859, EC 1.17.7.3). Catalysed by (E)-4-hydroxy-3-methylbut-2-enyl-diphosphate synthase: ispG.
Step 7: 1-Hydroxy-2-methyl-2-butenyl 4-diphosphate => Isopentenyl diphosphate. 1-Hydroxy-2-methyl-2-butenyl 4-diphosphate + 2 Reduced ferredoxin + 2 H+ <=> Isopentenyl diphosphate + 2 Oxidized ferredoxin + H2O (R05884, EC 1.17.7.4). Catalysed by 4-hydroxy-3-methylbut-2-en-1-yl diphosphate reductase: ispH (NLK61_09085).
Step 8: Isopentenyl diphosphate <=> Dimethylallyl diphosphate (R01123, EC 5.3.3.2). Catalysed by isopentenyl-diphosphate Delta-isomerase: idi (NLK61_27610).

C10-C20 isoprenoid biosynthesis, bacteria (module M00364, complete in this genome):
Step 1: Dimethylallyl diphosphate + Isopentenyl diphosphate => Geranyl diphosphate. Dimethylallyl diphosphate + Isopentenyl diphosphate <=> Diphosphate + Geranyl diphosphate (R01658, EC 2.5.1.1). Catalysed by geranylgeranyl diphosphate synthase, type II: ispA (NLK61_17060).
Step 2: Geranyl diphosphate + Isopentenyl diphosphate => trans,trans-Farnesyl diphosphate. Geranyl diphosphate + Isopentenyl diphosphate <=> Diphosphate + trans,trans-Farnesyl diphosphate (R02003, EC 2.5.1.10). Catalysed by geranylgeranyl diphosphate synthase, type II: ispA.
Step 3: trans,trans-Farnesyl diphosphate + Isopentenyl diphosphate => Geranylgeranyl diphosphate. trans,trans-Farnesyl diphosphate + Isopentenyl diphosphate <=> Diphosphate + Geranylgeranyl diphosphate (R02061, EC 2.5.1.29). Catalysed by geranylgeranyl diphosphate synthase, type II: ispA.

Further reactions:
Acetyl-CoA <=> Acetoacetyl-CoA. 2 Acetyl-CoA <=> CoA + Acetoacetyl-CoA (R00238, EC 2.3.1.9). Catalysed by acetyl-CoA C-acetyltransferase: NLK61_28050.
trans-Anhydromevalonate 5-phosphate => Isopentenyl phosphate. trans-Anhydromevalonate 5-phosphate <=> Isopentenyl phosphate + CO2 (R12895, EC 4.1.1.126). Catalysed by flavin prenyltransferase: ubiX (NLK61_09825).
1-Hydroxy-2-methyl-2-butenyl 4-diphosphate => Dimethylallyl diphosphate. Dimethylallyl diphosphate + 2 Oxidized ferredoxin + H2O <=> 1-Hydroxy-2-methyl-2-butenyl 4-diphosphate + 2 Reduced ferredoxin + 2 H+ (R08210, EC 1.17.7.4). Catalysed by 4-hydroxy-3-methylbut-2-en-1-yl diphosphate reductase: ispH.
trans,trans-Farnesyl diphosphate => di-trans,poly-cis-Undecaprenyl diphosphate. trans,trans-Farnesyl diphosphate + 8 Isopentenyl diphosphate <=> di-trans,poly-cis-Undecaprenyl diphosphate + 8 Diphosphate (R06447, EC 2.5.1.31). Catalysed by undecaprenyl diphosphate synthase: uppS (NLK61_07295).

Modules complete in this genome:
C10-C20 isoprenoid biosynthesis, bacteria (M00364)
C5 isoprenoid biosynthesis, non-mevalonate pathway (M00096)
